Chromatin organisation > nucleosome remodeling > SWI/SNF chromatin remodeling complexes > BAF-type modules
Anthoceros agrestis, MapMan bin assignment (PLAZA 5.0)

Identifier: 12.4.1.2
Parent bin: Chromatin organisation > nucleosome remodeling > SWI/SNF chromatin remodeling complexes
Child terms with annotated genes: Chromatin organisation > nucleosome remodeling > SWI/SNF chromatin remodeling complexes > BAF-type modules > component BRD (1); Chromatin organisation > nucleosome remodeling > SWI/SNF chromatin remodeling complexes > BAF-type modules > component GLTSCR (1)

Chromatin organisation > nucleosome remodeling > SWI/SNF chromatin remodeling complexes > BAF-type modules > component BRD (1):
- AagrBONN_evm.TU.Sc2ySwM_362.693

Chromatin organisation > nucleosome remodeling > SWI/SNF chromatin remodeling complexes > BAF-type modules > component GLTSCR (1):
- AagrBONN_evm.TU.Sc2ySwM_228.1766
